Organism: Zoysia japonica ssp. nagirizaki
Source: MapMan bin assignment (PLAZA 5.0)

RDNA chromatin factor (2):
Zjn_sc00017.1.g07470.1.sm.mkhc, Zjn_sc00063.1.g00230.1.sm.mkhc

RDNA transcriptional regulator (1):
Zjn_sc00018.1.g03700.1.am.mk

MapMan bin: Protein biosynthesis > ribosome biogenesis > rRNA biosynthesis > rRNA transcription
Identifier: 17.1.1.1
Parent bin: Protein biosynthesis > ribosome biogenesis > rRNA biosynthesis
Child terms with annotated genes: Protein biosynthesis > ribosome biogenesis > rRNA biosynthesis > rRNA transcription > rDNA chromatin transcription factor (NCL) (2); Protein biosynthesis > ribosome biogenesis > rRNA biosynthesis > rRNA transcription > rDNA transcriptional regulator (MAS2) (1)
